Lipopolysaccharide biosynthesis in Spirosoma terrae

Class: Bacterial outer membrane biogenesis. Proteins placed by automatic annotation (unreviewed entries).

Member: 3-deoxy-8-phosphooctulonate synthase (EC 2.5.1.55). Genes: kdsA (GK108_06500, A0A6L9L822)
  D-arabinose 5-phosphate + phosphoenolpyruvate + H2O = 3-deoxy-alpha-D-manno-2-octulosonate-8-phosphate + phosphate [RHEA:14053]
